LPS lipid A biosynthesis in Phyllobacterium zundukense

Class: Bacterial outer membrane biogenesis. Proteins placed by automatic annotation (unreviewed entries).

Member: UDP-N-acetylglucosamine diphosphorylase (EC 2.7.7.23); glucosamine-1-phosphate N-acetyltransferase (EC 2.3.1.157). Genes: glmU (B5P45_03065, A0A2N9W4X4)
  N-acetyl-alpha-D-glucosamine 1-phosphate + UTP + H(+) = UDP-N-acetyl-alpha-D-glucosamine + diphosphate [RHEA:13509]
  alpha-D-glucosamine 1-phosphate + acetyl-CoA = N-acetyl-alpha-D-glucosamine 1-phosphate + CoA + H(+) [RHEA:13725]
Member: UDP-3-O-(3-hydroxymyristoyl)glucosamine N-acyltransferase (EC 2.3.1.191). Genes: lpxD (B5P45_06280, A0A2N9W1I8)
  a UDP-3-O-[(3R)-3-hydroxyacyl]-alpha-D-glucosamine + a (3R)-hydroxyacyl-[ACP] = a UDP-2-N,3-O-bis[(3R)-3-hydroxyacyl]-alpha-D-glucosamine + holo-[ACP] + H(+) [RHEA:53836]
